DNA replication in Intoshia linei

Class: Genetic information processing. Proteins placed by automatic annotation (unreviewed entries).

Member: ribonucleoside-diphosphate reductase (EC 1.17.4.1). Genes: A3Q56_02507 (A0A177B632)
  a 2'-deoxyribonucleoside 5'-diphosphate + [thioredoxin]-disulfide + H2O = a ribonucleoside 5'-diphosphate + [thioredoxin]-dithiol [RHEA:23252]
